IMP biosynthesis via salvage pathway in Microvirga aerophila

Class: Purine metabolism. Proteins placed by automatic annotation (unreviewed entries).

Sub-pathway: IMP from hypoxanthine
Step 1 of 1: hypoxanthine phosphoribosyltransferase (EC 2.4.2.8). Genes: MAE02_03870 (A0A512BL45)
  GMP + diphosphate = guanine + 5-phospho-alpha-D-ribose 1-diphosphate [RHEA:25424]
  IMP + diphosphate = hypoxanthine + 5-phospho-alpha-D-ribose 1-diphosphate [RHEA:17973]
